Aromatic amino acid biosynthesis in Tsuneonella mangrovi C9-11

Genome GCF_002269345.1 (Alphaproteobacteria); 17 of 23 orthologous groups present.

- AroG2, 3-deoxy-D-arabino-heptulosonate 7-phosphate (DAHP) synthase (COG3200; EC 2.5.1.54): CJO11_RS02305 (WP_095011259.1, 457 aa)
  D-erythrose 4-phosphate + phosphoenolpyruvate + H2O = 7-phospho-2-dehydro-3-deoxy-D-arabino-heptonate + phosphate
- AroB, 3-dehydroquinate synthetase (COG0337; EC 4.2.3.4): CJO11_RS02060 (WP_095011220.1, 369 aa)
  7-phospho-2-dehydro-3-deoxy-D-arabino-heptonate = 3-dehydroquinate + phosphate
- AroQ, 3-dehydroquinate dehydratase (COG0757; EC 4.2.1.10): CJO11_RS12810 (WP_095013055.1, 144 aa)
  3-dehydroquinate = 3-dehydroshikimate + H2O
- AroE, Shikimate 5-dehydrogenase (COG0169; EC 1.1.1.25): CJO11_RS08550 (WP_095012332.1, 284 aa)
  shikimate + NADP(+) = 3-dehydroshikimate + NADPH + H(+)
- AroK, Shikimate kinase (COG0703; EC 2.7.1.71): CJO11_RS02055 (WP_095011219.1, 189 aa)
  shikimate + ATP = 3-phosphoshikimate + ADP + H(+)
- AroA, 5-enolpyruvylshikimate-3-phosphate synthase (COG0128; EC 2.5.1.19): CJO11_RS02640 (WP_095011320.1, 439 aa)
  3-phosphoshikimate + phosphoenolpyruvate = 5-O-(1-carboxyvinyl)-3-phosphoshikimate + phosphate
- AroC, Chorismate synthase (COG0082; EC 4.2.3.5): CJO11_RS02970 (WP_095011375.1, 355 aa)
  5-O-(1-carboxyvinyl)-3-phosphoshikimate = chorismate + phosphate
- PheA, Chorismate mutase (COG1605; EC 5.4.99.5): CJO11_RS00840 (WP_095011007.1, 103 aa), CJO11_RS05965 (WP_095011896.1, 101 aa)
  chorismate = prephenate
- PheA2, Prephenate dehydratase (COG0077; EC 4.2.1.51): CJO11_RS02840 (WP_095011355.1, 302 aa)
  prephenate + H(+) = 3-phenylpyruvate + CO2 + H2O
- TyrA, Prephenate dehydrogenase (COG0287; EC 1.3.1.12): CJO11_RS10050 (WP_095012590.1, 301 aa)
  prephenate + NAD(+) = 3-(4-hydroxyphenyl)pyruvate + CO2 + NADH
- TrpE, Anthranilate/para-aminobenzoate synthases component I (COG0147): CJO11_RS01225 (WP_240504624.1, 492 aa), CJO11_RS07740 (WP_095012196.1, 599 aa)
- PabA, Anthranilate/para-aminobenzoate synthase component II (glutamine amidotransferase) (COG0512): CJO11_RS01245 (WP_095011078.1, 194 aa)
- TrpD, Anthranilate phosphoribosyltransferase glycosyltransferase domain (COG0547; EC 2.4.2.18): CJO11_RS01250 (WP_095011079.1, 330 aa)
  N-(5-phospho-beta-D-ribosyl)anthranilate + diphosphate = 5-phospho-alpha-D-ribose 1-diphosphate + anthranilate
- TrpF, Phosphoribosylanthranilate isomerase (COG0135; EC 5.3.1.24): CJO11_RS02750 (WP_095011339.1, 211 aa)
  N-(5-phospho-beta-D-ribosyl)anthranilate = 1-(2-carboxyphenylamino)-1-deoxy-D-ribulose 5-phosphate
- TrpC, Indole-3-glycerol phosphate synthase (COG0134; EC 4.1.1.48): CJO11_RS01255 (WP_095011080.1, 267 aa)
  1-(2-carboxyphenylamino)-1-deoxy-D-ribulose 5-phosphate + H(+) = (1S,2R)-1-C-(indol-3-yl)glycerol 3-phosphate + CO2 + H2O
- TrpA, Tryptophan synthase alpha chain (COG0159; EC 4.2.1.20): CJO11_RS02765 (WP_095011342.1, 263 aa)
  (1S,2R)-1-C-(indol-3-yl)glycerol 3-phosphate + L-serine = D-glyceraldehyde 3-phosphate + L-tryptophan + H2O
- TrpB, Tryptophan synthase beta chain (COG0133; EC 4.2.1.20): CJO11_RS02755 (WP_095011340.1, 402 aa)
  (1S,2R)-1-C-(indol-3-yl)glycerol 3-phosphate + L-serine = D-glyceraldehyde 3-phosphate + L-tryptophan + H2O
Not found in this genome: AroGA (COG2876), AroG1 (COG0722), AroD (COG0710), AroK2 (COG1685), AroH (COG4401), TrpB2 (COG1350)
